Organism: Vanessa tameamea. Proteins placed by automatic annotation (unreviewed entries).

Sub-pathway: L-asparagine from L-aspartate (L-Gln route)
Step 1 of 1: asparagine synthase (glutamine-hydrolyzing) (EC 6.3.5.4). Genes: Asns (A0A8B8HZX3)
  L-aspartate + L-glutamine + ATP + H2O = L-asparagine + L-glutamate + AMP + diphosphate + H(+) [RHEA:12228]

Pathway: L-asparagine biosynthesis (amino-acid biosynthesis) in Vanessa tameamea.
